EMBL GEMs Gramella forsetii KT0803: Tyrosine metabolism
Organism: Gramella forsetii KT0803
5 reactions and 4 genes.
The model file names no subsystems; reactions are grouped by the subsystem or pathway that their identifiers have in BiGG, VMH, KEGG or MetaCyc, so a group may be only a fragment of its pathway.

- 3-(4-Hydroxyphenyl)pyruvate + O2 -> CO2 + Homogentisate in the cytosol. 4 Hydroxyphenylpyruvateoxygen oxidoreductase (EC 1.13.11.27), encoded by WP_011711015.1.
- O2 + Homogentisate -> H+ + 4 Maleylacetoacetate in the cytosol. Homogentisateoxygen 1 2 oxidoreductase  decyclizing (EC 1.13.11.5), encoded by WP_011711016.1.
- 4 Maleylacetoacetate -> 4 Fumarylacetoacetate in the cytosol. Maleylacetoacetate isomerase (EC 5.2.1.2), no gene assigned.
- H2O + 4 Fumarylacetoacetate -> Acetoacetate + Fumarate + H+ in the cytosol. Fumarylacetoacetase (EC 3.7.1.2), encoded by WP_011710131.1.
- 2-Hydroxyhepta-2-4-dienedioate <-> 2-Oxohept-3-ene-1,7-dioate in the cytosol. 2-hydroxyhepta-2,4-diene-1,7-dioate isomerase, encoded by WP_011710115.1.

Genes: WP_011711015.1, WP_011710131.1, WP_011711016.1, WP_011710115.1